One subsystem of AGORA2 Arthrobacter castelli DSM 16402, a genome-scale metabolic model of Arthrobacter castelli DSM 16402, version 2.01: 11 reactions and 18 genes.

reaction | equation | compartment | EC | gene rule | PMID
Alanine dehydrogenase (EC 1.4.1.1) | L-alanine + Water + Nicotinamide adenine dinucleotide <-> proton + Nicotinamide adenine dinucleotide - reduced + Ammonium + Pyruvate | cytosol | 1.4.1.1 | g.207043.CDS.3793 or g.207043.CDS.2410 or g.207043.CDS.2661 | -
Alanine Racemase | L-alanine <-> D-alanine | cytosol | 5.1.1.1 | g.207043.CDS.1206 or g.207043.CDS.1900 | -
D-alanine--D-alanine ligase (EC 6.3.2.4) | 2 D-alanine + ATP -> ADP + D-Alanyl-D-alanine + proton + hydrogenphosphate | cytosol | 6.3.2.4 | - | -
D-Amino acid dehydrogenase | D-alanine + Flavin adenine dinucleotide oxidized + Water -> Flavin adenine dinucleotide reduced + Ammonium + Pyruvate | cytosol | 1.4.99.1 | g.207043.CDS.1414 | -
N-Acetyl-L-Aspartate Amidohydrolase | N-acetyl-L-aspartate(2-) + Water -> Acetate + L-aspartate | cytosol | 3.5.1.15 | g.207043.CDS.851 | -
Argininosuccinate Synthase | L-aspartate + ATP + L-citrulline -> AMP + N(omega)-(L-Arginino)succinate + proton + Diphosphate | cytosol | 6.3.4.5 | g.207043.CDS.3787 | -
Argininosuccinate Lyase | N(omega)-(L-Arginino)succinate <-> L-arginine + Fumarate | cytosol | 4.3.2.1 | g.207043.CDS.3575 | -
Asparagine Synthase (Glutamine-Hydrolysing) | L-aspartate + ATP + L-glutamine + Water -> AMP + L-asparagine + L-glutamate + proton + Diphosphate | cytosol | 6.3.5.4 | g.207043.CDS.409 or g.207043.CDS.411 | -
L-Asparagine Amidohydrolase / Cyanoamino Acid Metabolism / Nitrogen Metabolism Ec:3.5.1.1 Ec:3.5.1.38 | L-asparagine + Water -> L-aspartate + Ammonium | cytosol | 3.5.1.38 | g.207043.CDS.1957 | -
L-aspartase | L-aspartate -> Fumarate + Ammonium | cytosol | 4.3.1.1 | g.207043.CDS.3524 | -
Aspartate Transaminase | 2-Oxoglutarate + L-aspartate <-> L-glutamate + Oxaloacetate | cytosol | 2.6.1.1 | g.207043.CDS.510 or g.207043.CDS.3179 or g.207043.CDS.3290 or g.207043.CDS.1726 or g.207043.CDS.1111 | -

Genes: g.207043.CDS.3793, g.207043.CDS.2410, g.207043.CDS.2661, g.207043.CDS.1206, g.207043.CDS.1900, g.207043.CDS.3575, g.207043.CDS.3787, g.207043.CDS.409, g.207043.CDS.411, g.207043.CDS.3524, g.207043.CDS.510, g.207043.CDS.3179, g.207043.CDS.3290, g.207043.CDS.1726, g.207043.CDS.1111, g.207043.CDS.1414, g.207043.CDS.851, g.207043.CDS.1957

Subsystem: Alanine and aspartate metabolism